Organism: Mus musculus (translated from human by orthology)
Modification: phosphorylation
Evidence: text mining, prediction, high-throughput screens or automatic expansion of pathway diagrams; not curated as such by hand; the effect may be indirect

Proteins and sites reported downstream:
Vps26b: Ser302 [REACH; PMID 34376696]; Ser304 [REACH; PMID 34376696]

Upstream protein: Nek1
Protein name: Serine/threonine-protein kinase Nek1